One subsystem of Gut microbiome atlas model msp_1044, a genome-scale metabolic model of unclassified Fusobacterium (metagenomic species pangenome msp_1044): 9 reactions.
The model file names no subsystems; reactions are grouped by the subsystem or pathway that their identifiers have in BiGG, VMH, KEGG or MetaCyc, so a group may be only a fragment of its pathway.

1. L-Arginine carboxy-lyase, EC 4.1.1.19
   L-Arginine + H+ → CO2 + Agmatine  (cytosol)

2. Agmatine iminohydrolase, EC 3.5.3.12
   H2O + Agmatine → NH3 + N-Carbamoylputrescine  (cytosol)

3. N-Carbamoylputrescine amidohydrolase, EC 3.5.1.53
   H2O + 2 H+ + N-Carbamoylputrescine → CO2 + NH3 + Putrescine  (cytosol)

4. L-Ornithine carboxy-lyase, EC 4.1.1.17
   Ornithine + H+ → CO2 + Putrescine  (cytosol)

5. succinyl-CoA:L-arginine N2-succinyltransferase, EC 2.3.1.109
   L-Arginine + Succinyl-CoA → CoA + H+ + N2-Succinyl-L-arginine  (cytosol)

6. L-Proline:NAD+ 5-oxidoreductase, EC 1.5.1.2
   NAD + L-Proline ⇌ NADH + H+ + 1-Pyrroline-5-carboxylate  (cytosol)

7. L-Proline:NADP+ 5-oxidoreductase, EC 1.5.1.2
   NADP + L-Proline ⇌ NADPH + H+ + 1-Pyrroline-5-carboxylate  (cytosol)

8. trans-4-Hydroxy-L-proline:NAD+ 5-oxidoreductase, EC 1.5.1.2, 1.5.1.12
   NAD + trans-4-Hydroxy-L-proline ⇌ NADH + H+ + 3-Hydroxy-L-1-pyrroline-5-carboxylate  (cytosol)

9. trans-4-Hydroxy-L-proline:NADP+ 5-oxidoreductase, EC 1.5.1.2, 1.5.1.12
   NADP + trans-4-Hydroxy-L-proline ⇌ NADPH + H+ + 3-Hydroxy-L-1-pyrroline-5-carboxylate  (cytosol)

Subsystem: Arginine and proline metabolism